A pathway in Canis familiaris.

Interactions (the order is not curated; it follows the arrows of the diagram):
1. Glucose leads to UDP-N-acetyl-alpha-D-glucosamine (dashed line)
2. UDP-N-acetyl-alpha-D-glucosamine is converted to N-acetyl-D-mannosamine (catalysed by GNE)
3. N-acetyl-D-mannosamine is converted to Aldehydo-N-acetyl-D-mannosamine 6-phosphate (catalysed by GNE)
4. Aldehydo-N-acetyl-D-mannosamine 6-phosphate is converted to N-acetylneuraminic acid 9-phosphate (catalysed by NANS)
5. N-acetylneuraminic acid 9-phosphate is converted to N-acetylneuraminic acid (catalysed by NANS)
6. N-acetylneuraminic acid is converted to CMP-N-acetyl-beta-neuraminic acid [nucleus] (catalysed by CMAS [nucleus])
7. CMP-N-acetyl-beta-neuraminic acid [nucleus] is converted to CMP-N-acetyl-beta-neuraminic acid [golgi apparatus] (catalysed by SLC35A1 [golgi apparatus])
8. CMP-N-acetyl-beta-neuraminic acid [golgi apparatus] is converted to vesicle (catalysed by Sialyltransferase; with Glycoconjugate [golgi apparatus])

Genes and proteins (4): GNE, NANS, CMAS, SLC35A1

Metabolites: CMP-N-acetyl-beta-neuraminic acid (CHEBI:16556), UDP-N-acetyl-alpha-D-glucosamine (CHEBI:16264), Aldehydo-N-acetyl-D-mannosamine 6-phosphate (CHEBI:28273), N-acetyl-D-mannosamine (CHEBI:63153), N-acetylneuraminic acid 9-phosphate (CHEBI:27438), N-acetylneuraminic acid (CHEBI:17012), Glucose (CHEBI:17234)

Pathway name: Sialylation
Canis familiaris pathway, WikiPathways WP5151
This pathway was inferred from Homo sapiens pathway WP5151.gpml (WP5151_r137685) with a 100.0% conversion rate.
Classified as: regulatory pathway; protein modification pathway

This pathway describes the biosynthesis, activation and transfer of the sialic acid Neu5Ac to glycoproteins. Sialic acids are acidic sugar molecules that commonly occur as the terminal sugar as part of glycoproteins and glycolipids on the surface of cells. Sialylated conjugates play important roles in many processes, including cell recognition and signaling, neuronal development, cancer metastasis and bacterial or viral infection. The two most commonly mammalian sialic acids are N-acetylneuraminic acid (Neu5Ac) and N-glycolylneuraminic acid (Neu5Gc). 
This pathway was modeled based on Figure 1 from Zhou et al.

Diagram labels: Nucleus; Golgi; Sialylated glycoprotein
References:
- Zhou X et al. (2020) Biological Functions and Analytical Strategies of Sialic Acids in Tumor. Cells. PMID 31979120